MapMan bin: External stimuli response > salinity > SOS (Salt Overly Sensitive) signalling pathway > SOS3-SOS2 signalling > protein kinase (SOS2)
Species: Capsicum annuum
Database: MapMan bin assignment (PLAZA 5.0)
Identifier: 26.6.1.1.2
Parent bin: External stimuli response > salinity > SOS (Salt Overly Sensitive) signalling pathway > SOS3-SOS2 signalling

Genes assigned to this bin (2):
- CAN.G551.85
- CAN.G723.22
